MapMan bin: Protein biosynthesis > organelle machinery > plastidial ribosome > plastidial ribosome-associated proteins > ribosome biogenesis factor (RBF1)
Species: Chenopodium quinoa
Database: MapMan bin assignment (PLAZA 5.0)
Identifier: 17.7.2.3.6
Parent bin: Protein biosynthesis > organelle machinery > plastidial ribosome > plastidial ribosome-associated proteins

Genes assigned to this bin (2):
- AUR62010365
- LOC110705202 (probable ribosome-binding factor A, chloroplastic)
